# RNA biosynthesis > transcriptional regulation > transcriptional repression > transcriptional co-repressor (TPL/TPR)

Organism: Petunia axillaris
Source: MapMan bin assignment (PLAZA 5.0)

Genes assigned to this bin (7):
Peaxi162Scf00037g01815, Peaxi162Scf00071g00541, Peaxi162Scf00332g00112, Peaxi162Scf00332g00627, Peaxi162Scf00408g00318, Peaxi162Scf00891g00219, Peaxi162Scf01602g00014

Identifier: 15.5.51.1
Parent bin: RNA biosynthesis > transcriptional regulation > transcriptional repression
